MapMan bin: RNA biosynthesis > RNA polymerase II-dependent transcription > transcription initiation > TFIIh basal transcription factor complex > core module > component SSL1
Species: Oryza sativa ssp. indica
Database: MapMan bin assignment (PLAZA 5.0)
Identifier: 15.3.3.5.1.2
Parent bin: RNA biosynthesis > RNA polymerase II-dependent transcription > transcription initiation > TFIIh basal transcription factor complex > core module

Genes assigned to this bin (1):
- OsR498G0408870000.01
